Regulon: Zpz_sc01479.1.g00080.1.am.mk targets
Species: Zoysia pacifica
Database: PlantRegMap
Method: promoter motif matches that lie in conserved elements or pass the FunTFBS conservation filter

Targets with a functional binding site (FunTFBS) (143):
Zpz_sc00005.1.g00440.1.am.mk, Zpz_sc00008.1.g01460.1.sm.mk, Zpz_sc00011.1.g00920.1.am.mk, Zpz_sc00013.1.g00590.1.sm.mkhc, Zpz_sc00013.1.g01360.1.am.mk, Zpz_sc00014.1.g00050.1.sm.mk, Zpz_sc00014.1.g00230.1.am.mkhc, Zpz_sc00014.1.g00250.1.am.mk, Zpz_sc00021.1.g00020.1.am.mk, Zpz_sc00029.1.g00470.1.am.mk, Zpz_sc00041.1.g00440.1.sm.mkhc, Zpz_sc00042.1.g00160.1.am.mk, Zpz_sc00050.1.g00920.1.am.mk, Zpz_sc00091.1.g00070.1.sm.mk, Zpz_sc00095.1.g00240.1.am.mk, Zpz_sc00124.1.g00620.1.am.mkhc, Zpz_sc00142.1.g00280.1.sm.mkhc, Zpz_sc00144.1.g00250.1.sm.mkhc, Zpz_sc00148.1.g00410.1.am.mkhc, Zpz_sc00151.1.g00120.1.sm.mkhc, Zpz_sc00158.1.g00170.1.sm.mkhc, Zpz_sc00158.1.g00490.1.sm.mkhc, Zpz_sc00161.1.g00360.1.sm.mkhc, Zpz_sc00177.1.g00130.1.am.mk, Zpz_sc00194.1.g00090.1.sm.mk,
Zpz_sc00194.1.g00330.1.am.mk, Zpz_sc00194.1.g00400.1.sm.mk, Zpz_sc00206.1.g00380.1.am.mk, Zpz_sc00221.1.g00300.1.sm.mkhc, Zpz_sc00237.1.g00070.1.am.mk, Zpz_sc00277.1.g00020.1.am.mk, Zpz_sc00277.1.g00030.1.am.mk, Zpz_sc00292.1.g00410.1.am.mk, Zpz_sc00378.1.g00240.1.am.mk, Zpz_sc00403.1.g00270.1.am.mk, Zpz_sc00416.1.g00030.1.am.mk, Zpz_sc00483.1.g00140.1.sm.mk, Zpz_sc00484.1.g00220.1.am.mk, Zpz_sc00495.1.g00060.1.sm.mkhc, Zpz_sc00513.1.g00130.1.sm.mk, Zpz_sc00514.1.g00130.1.sm.mk, Zpz_sc00514.1.g00230.1.sm.mk, Zpz_sc00522.1.g00060.1.am.mk, Zpz_sc00550.1.g00320.1.sm.mk, Zpz_sc00555.1.g00010.1.am.mk, Zpz_sc00570.1.g00070.1.sm.mk, Zpz_sc00604.1.g00120.1.am.mk, Zpz_sc00610.1.g00130.1.sm.mkhc, Zpz_sc00645.1.g00140.1.am.mk, Zpz_sc00669.1.g00090.1.sm.mk,
Zpz_sc00697.1.g00040.1.sm.mk, Zpz_sc00771.1.g00020.1.am.mk, Zpz_sc00784.1.g00080.1.sm.mkhc, Zpz_sc00794.1.g00230.1.am.mk, Zpz_sc00818.1.g00150.1.sm.mkhc, Zpz_sc00919.1.g00210.1.sm.mkhc, Zpz_sc00921.1.g00020.1.sm.mk, Zpz_sc00924.1.g00160.1.sm.mkhc, Zpz_sc00950.1.g00060.1.sm.mkhc, Zpz_sc00959.1.g00090.1.am.mk, Zpz_sc00961.1.g00050.1.am.mk, Zpz_sc01008.1.g00040.1.am.mk, Zpz_sc01008.1.g00050.1.am.mk, Zpz_sc01026.1.g00170.1.am.mk, Zpz_sc01058.1.g00020.1.am.mk, Zpz_sc01066.1.g00270.1.am.mk, Zpz_sc01119.1.g00070.1.am.mk, Zpz_sc01178.1.g00130.1.am.mkhc, Zpz_sc01266.1.g00270.1.sm.mkhc, Zpz_sc01275.1.g00170.1.am.mk, Zpz_sc01275.1.g00180.1.am.mk, Zpz_sc01294.1.g00020.1.sm.mk, Zpz_sc01352.1.g00200.1.am.mk, Zpz_sc01360.1.g00090.1.am.mkhc, Zpz_sc01360.1.g00100.1.am.mk,
Zpz_sc01397.1.g00200.1.sm.mkhc, Zpz_sc01443.1.g00140.1.sm.mkhc, Zpz_sc01456.1.g00130.1.am.mk, Zpz_sc01470.1.g00050.1.sm.mk, Zpz_sc01480.1.g00130.1.sm.mkhc, Zpz_sc01487.1.g00060.1.am.mk, Zpz_sc01501.1.g00050.1.sm.mkhc, Zpz_sc01507.1.g00040.1.sm.mkhc, Zpz_sc01516.1.g00260.1.sm.mk, Zpz_sc01527.1.g00030.1.am.mkhc, Zpz_sc01528.1.g00180.1.am.mk, Zpz_sc01542.1.g00030.1.am.mk, Zpz_sc01548.1.g00090.1.am.mk, Zpz_sc01551.1.g00100.1.am.mk, Zpz_sc01562.1.g00030.1.am.mk, Zpz_sc01583.1.g00020.1.am.mk, Zpz_sc01590.1.g00020.1.sm.mk, Zpz_sc01628.1.g00020.1.am.mk, Zpz_sc01736.1.g00090.1.am.mk, Zpz_sc01744.1.g00060.1.am.mk, Zpz_sc01753.1.g00060.1.sm.mk, Zpz_sc01760.1.g00100.1.am.mkhc, Zpz_sc01776.1.g00010.1.am.mk, Zpz_sc01795.1.g00180.1.sm.mkhc, Zpz_sc01800.1.g00010.1.sm.mk,
Zpz_sc01825.1.g00070.1.sm.mkhc, Zpz_sc01894.1.g00140.1.am.mk, Zpz_sc01933.1.g00010.1.am.mk, Zpz_sc01979.1.g00140.1.am.mk, Zpz_sc02005.1.g00010.1.am.mk, Zpz_sc02067.1.g00070.1.am.mk, Zpz_sc02125.1.g00150.1.am.mk, Zpz_sc02221.1.g00020.1.am.mk, Zpz_sc02227.1.g00040.1.sm.mk, Zpz_sc02241.1.g00050.1.sm.mkhc, Zpz_sc02276.1.g00050.1.am.mk, Zpz_sc02440.1.g00030.1.sm.mkhc, Zpz_sc02451.1.g00030.1.am.mk, Zpz_sc02646.1.g00060.1.am.mk, Zpz_sc02719.1.g00020.1.am.mk, Zpz_sc02865.1.g00110.1.am.mk, Zpz_sc02878.1.g00020.1.am.mk, Zpz_sc02924.1.g00070.1.sm.mkhc, Zpz_sc02928.1.g00030.1.am.mk, Zpz_sc03028.1.g00060.1.am.mk, Zpz_sc03031.1.g00030.1.am.mk, Zpz_sc03055.1.g00070.1.sm.mkhc, Zpz_sc03069.1.g00050.1.am.mk, Zpz_sc03135.1.g00080.1.am.mkhc, Zpz_sc03173.1.g00080.1.am.mk,
Zpz_sc03203.1.g00080.1.am.mk, Zpz_sc03216.1.g00030.1.am.mk, Zpz_sc03259.1.g00040.1.am.mk, Zpz_sc03259.1.g00060.1.sm.mkhc, Zpz_sc03271.1.g00010.1.am.mk, Zpz_sc03271.1.g00020.1.am.mk, Zpz_sc03307.1.g00060.1.sm.mkhc, Zpz_sc03486.1.g00020.1.sm.mk, Zpz_sc03617.1.g00040.1.am.mk, Zpz_sc03691.1.g00020.1.am.mk, Zpz_sc03736.1.g00020.1.am.mk, Zpz_sc04278.1.g00050.1.sm.mk, Zpz_sc04347.1.g00030.1.am.mk, Zpz_sc04390.1.g00010.1.am.mk, Zpz_sc04519.1.g00040.1.am.mk, Zpz_sc04636.1.g00010.1.am.mk, Zpz_sc04880.1.g00020.1.am.mk, Zpz_sc05115.1.g00010.1.sm.mk

Targets with a motif in a conserved element (492):
Zpz_sc00001.1.g01350.1.am.mk, Zpz_sc00001.1.g01360.1.am.mk, Zpz_sc00001.1.g01460.1.sm.mkhc, Zpz_sc00003.1.g00150.1.sm.mkhc, Zpz_sc00003.1.g01110.1.am.mkhc, Zpz_sc00003.1.g02090.1.sm.mkhc, Zpz_sc00007.1.g00420.1.sm.mkhc, Zpz_sc00007.1.g00580.1.am.mk, Zpz_sc00008.1.g00110.1.am.mk, Zpz_sc00013.1.g00010.1.sm.mkhc, Zpz_sc00013.1.g00280.1.sm.mkhc, Zpz_sc00015.1.g01060.1.am.mk, Zpz_sc00016.1.g00740.1.sm.mk, Zpz_sc00017.1.g00770.1.sm.mk, Zpz_sc00019.1.g00310.1.am.mk, Zpz_sc00020.1.g00080.1.am.mk, Zpz_sc00021.1.g00260.1.am.mkhc, Zpz_sc00022.1.g00090.1.am.mkhc, Zpz_sc00022.1.g00100.1.am.mk, Zpz_sc00022.1.g00850.1.am.mk, Zpz_sc00023.1.g00050.1.sm.mkhc, Zpz_sc00024.1.g00020.1.am.mk, Zpz_sc00024.1.g00550.1.am.mkhc, Zpz_sc00027.1.g00820.1.sm.mkhc, Zpz_sc00027.1.g01030.1.sm.mk,
Zpz_sc00029.1.g00170.1.am.mkhc, Zpz_sc00029.1.g00920.1.sm.mk, Zpz_sc00030.1.g00860.1.sm.mkhc, Zpz_sc00030.1.g00930.1.am.mk, Zpz_sc00034.1.g00740.1.am.mk, Zpz_sc00036.1.g00990.1.sm.mkhc, Zpz_sc00037.1.g00100.1.am.mk, Zpz_sc00037.1.g00430.1.am.mk, Zpz_sc00038.1.g00100.1.am.mk, Zpz_sc00045.1.g00160.1.am.mk, Zpz_sc00048.1.g00170.1.sm.mk, Zpz_sc00050.1.g00130.1.am.mk, Zpz_sc00050.1.g00510.1.am.mk, Zpz_sc00052.1.g00240.1.am.mk, Zpz_sc00052.1.g00310.1.am.mkhc, Zpz_sc00052.1.g00320.1.am.mk, Zpz_sc00055.1.g00640.1.es.mkhc, Zpz_sc00055.1.g00730.1.sm.mk, Zpz_sc00058.1.g00500.1.am.mkhc, Zpz_sc00060.1.g00190.1.am.mkhc, Zpz_sc00060.1.g00880.1.sm.mkhc, Zpz_sc00063.1.g00240.1.sm.mk, Zpz_sc00072.1.g00140.1.sm.mk, Zpz_sc00074.1.g00020.1.sm.mk, Zpz_sc00074.1.g00270.1.sm.mk,
Zpz_sc00079.1.g00180.1.am.mk, Zpz_sc00081.1.g00060.1.am.mk, Zpz_sc00084.1.g00350.1.am.mkhc, Zpz_sc00085.1.g00020.1.am.mk, Zpz_sc00087.1.g00180.1.sm.mk, Zpz_sc00088.1.g00670.1.sm.mk, Zpz_sc00094.1.g00030.1.am.mk, Zpz_sc00095.1.g00200.1.sm.mkhc, Zpz_sc00095.1.g00710.1.sm.mk, Zpz_sc00096.1.g00110.1.sm.mkhc, Zpz_sc00096.1.g00570.1.am.mk, Zpz_sc00097.1.g00720.1.am.mkhc, Zpz_sc00104.1.g00270.1.sm.mk, Zpz_sc00104.1.g00450.1.sm.mk, Zpz_sc00108.1.g00070.1.sm.mk, Zpz_sc00109.1.g00240.1.am.mk, Zpz_sc00109.1.g00680.1.am.mk, Zpz_sc00110.1.g00080.1.am.mkhc, Zpz_sc00110.1.g00280.1.am.mkhc, Zpz_sc00111.1.g00180.1.sm.mkhc, Zpz_sc00113.1.g00230.1.sm.mk, Zpz_sc00115.1.g00140.1.sm.mk, Zpz_sc00117.1.g00330.1.am.mk, Zpz_sc00119.1.g00340.1.am.mk, Zpz_sc00120.1.g00650.1.am.mk,
Zpz_sc00120.1.g00660.1.sm.mkhc, Zpz_sc00121.1.g00110.1.am.mk, Zpz_sc00121.1.g00580.1.sm.mkhc, Zpz_sc00124.1.g00500.1.sm.mk, Zpz_sc00128.1.g00120.1.am.mk, Zpz_sc00130.1.g00090.1.am.mkhc, Zpz_sc00137.1.g00250.1.sm.mkhc, Zpz_sc00143.1.g00370.1.sm.mk, Zpz_sc00144.1.g00070.1.am.mk, Zpz_sc00146.1.g00520.1.am.mk, Zpz_sc00146.1.g00680.1.sm.mk, Zpz_sc00154.1.g00250.1.sm.mk, Zpz_sc00160.1.g00120.1.sm.mkhc, Zpz_sc00164.1.g00080.1.am.mk, Zpz_sc00164.1.g00120.1.am.mkhc, Zpz_sc00167.1.g00320.1.sm.mk, Zpz_sc00171.1.g00010.1.am.mkhc, Zpz_sc00172.1.g00180.1.sm.mkhc, Zpz_sc00174.1.g00620.1.sm.mkhc, Zpz_sc00175.1.g00060.1.sm.mkhc, Zpz_sc00181.1.g00130.1.am.mk, Zpz_sc00181.1.g00430.1.sm.mk, Zpz_sc00194.1.g00390.1.sm.mk, Zpz_sc00199.1.g00140.1.am.mk, Zpz_sc00201.1.g00120.1.sm.mk,
Zpz_sc00206.1.g00520.1.am.mkhc, Zpz_sc00219.1.g00120.1.am.mk, Zpz_sc00220.1.g00110.1.sm.mk, Zpz_sc00225.1.g00250.1.sm.mkhc, Zpz_sc00232.1.g00130.1.am.mk, Zpz_sc00234.1.g00390.1.am.mk, Zpz_sc00235.1.g00030.1.am.mk, Zpz_sc00238.1.g00030.1.am.mk, Zpz_sc00242.1.g00150.1.sm.mk, Zpz_sc00243.1.g00220.1.sm.mk, Zpz_sc00246.1.g00360.1.sm.mk, Zpz_sc00246.1.g00420.1.sm.mk, Zpz_sc00253.1.g00410.1.am.mk, Zpz_sc00259.1.g00390.1.sm.mkhc, Zpz_sc00259.1.g00400.1.am.mk, Zpz_sc00260.1.g00150.1.sm.mk, Zpz_sc00261.1.g00190.1.es.mkhc, Zpz_sc00261.1.g00340.1.am.mk, Zpz_sc00263.1.g00100.1.am.mk, Zpz_sc00277.1.g00180.1.am.mk, Zpz_sc00283.1.g00130.1.am.mk, Zpz_sc00283.1.g00160.1.sm.mk, Zpz_sc00285.1.g00040.1.sm.mk, Zpz_sc00292.1.g00350.1.sm.mk, Zpz_sc00304.1.g00190.1.sm.mk,
Zpz_sc00316.1.g00370.1.sm.mk, Zpz_sc00322.1.g00290.1.am.mk, Zpz_sc00327.1.g00070.1.sm.mkhc, Zpz_sc00336.1.g00060.1.am.mk, Zpz_sc00346.1.g00260.1.sm.mk, Zpz_sc00350.1.g00030.1.am.mk, Zpz_sc00363.1.g00150.1.sm.mkhc, Zpz_sc00373.1.g00390.1.am.mk, Zpz_sc00375.1.g00450.1.sm.mk, Zpz_sc00377.1.g00190.1.sm.mk, Zpz_sc00377.1.g00200.1.am.mk, Zpz_sc00382.1.g00210.1.sm.mk, Zpz_sc00387.1.g00200.1.am.mk, Zpz_sc00390.1.g00070.1.am.mk, Zpz_sc00394.1.g00020.1.am.mk, Zpz_sc00411.1.g00230.1.sm.mkhc, Zpz_sc00418.1.g00120.1.sm.mk, Zpz_sc00422.1.g00270.1.es.mkhc, Zpz_sc00426.1.g00170.1.sm.mkhc, Zpz_sc00444.1.g00080.1.am.mk, Zpz_sc00449.1.g00070.1.sm.mkhc, Zpz_sc00466.1.g00140.1.sm.mkhc, Zpz_sc00470.1.g00070.1.am.mk, Zpz_sc00470.1.g00350.1.sm.mkhc, Zpz_sc00474.1.g00030.1.sm.mk,
Zpz_sc00483.1.g00300.1.am.mk, Zpz_sc00485.1.g00180.1.sm.mk, Zpz_sc00491.1.g00220.1.am.mkhc, Zpz_sc00509.1.g00070.1.am.mk, Zpz_sc00509.1.g00180.1.sm.mkhc, Zpz_sc00511.1.g00040.1.am.mk, Zpz_sc00513.1.g00040.1.sm.mk, Zpz_sc00521.1.g00330.1.sm.mkhc, Zpz_sc00529.1.g00420.1.sm.mk, Zpz_sc00541.1.g00090.1.sm.mk, Zpz_sc00545.1.g00150.1.am.mkhc, Zpz_sc00546.1.g00060.1.am.mkhc, Zpz_sc00546.1.g00120.1.es.mkhc, Zpz_sc00551.1.g00140.1.am.mk, Zpz_sc00565.1.g00340.1.am.mk, Zpz_sc00576.1.g00170.1.sm.mk, Zpz_sc00580.1.g00240.1.am.mk, Zpz_sc00592.1.g00330.1.am.mk, Zpz_sc00597.1.g00060.1.am.mk, Zpz_sc00620.1.g00200.1.am.mk, Zpz_sc00636.1.g00180.1.am.mkhc, Zpz_sc00636.1.g00190.1.am.mk, Zpz_sc00649.1.g00010.1.am.mk, Zpz_sc00650.1.g00210.1.sm.mkhc, Zpz_sc00657.1.g00050.1.sm.mk,
Zpz_sc00661.1.g00320.1.sm.mk, Zpz_sc00671.1.g00010.1.sm.mkhc, Zpz_sc00694.1.g00080.1.sm.mk, Zpz_sc00702.1.g00050.1.am.mkhc, Zpz_sc00702.1.g00060.1.am.mk, Zpz_sc00712.1.g00250.1.am.mk, Zpz_sc00713.1.g00080.1.sm.mkhc, Zpz_sc00730.1.g00220.1.sm.mkhc, Zpz_sc00735.1.g00260.1.am.mk, Zpz_sc00738.1.g00030.1.am.mk, Zpz_sc00738.1.g00070.1.am.mkhc, Zpz_sc00746.1.g00110.1.am.mk, Zpz_sc00746.1.g00120.1.sm.mk, Zpz_sc00772.1.g00130.1.am.mk, Zpz_sc00785.1.g00030.1.sm.mkhc, Zpz_sc00785.1.g00040.1.sm.mk, Zpz_sc00787.1.g00060.1.es.mkhc, Zpz_sc00787.1.g00070.1.am.mkhc, Zpz_sc00798.1.g00280.1.sm.mk, Zpz_sc00800.1.g00090.1.am.mkhc, Zpz_sc00803.1.g00050.1.sm.mk, Zpz_sc00812.1.g00030.1.am.mk, Zpz_sc00818.1.g00160.1.am.mk, Zpz_sc00820.1.g00200.1.sm.mk, Zpz_sc00829.1.g00040.1.am.mk,
Zpz_sc00838.1.g00040.1.am.mk, Zpz_sc00841.1.g00080.1.sm.mk, Zpz_sc00841.1.g00170.1.sm.mkhc, Zpz_sc00843.1.g00140.1.sm.mkhc, Zpz_sc00844.1.g00170.1.sm.mkhc, Zpz_sc00896.1.g00070.1.am.mk, Zpz_sc00902.1.g00010.1.am.mk, Zpz_sc00905.1.g00140.1.sm.mkhc, Zpz_sc00906.1.g00050.1.sm.mkhc, Zpz_sc00906.1.g00060.1.am.mk, Zpz_sc00907.1.g00070.1.am.mk, Zpz_sc00915.1.g00070.1.sm.mkhc, Zpz_sc00915.1.g00150.1.sm.mk, Zpz_sc00926.1.g00170.1.am.mk, Zpz_sc00944.1.g00130.1.am.mkhc, Zpz_sc00946.1.g00190.1.sm.mkhc, Zpz_sc00951.1.g00040.1.sm.mk, Zpz_sc00951.1.g00050.1.sm.mkhc, Zpz_sc00954.1.g00180.1.am.mk, Zpz_sc00966.1.g00270.1.am.mk, Zpz_sc00966.1.g00280.1.sm.mkhc, Zpz_sc00983.1.g00020.1.sm.mk, Zpz_sc00998.1.g00120.1.sm.mkhc, Zpz_sc01003.1.g00220.1.sm.mkhc, Zpz_sc01006.1.g00040.1.sm.mk,
Zpz_sc01006.1.g00100.1.sm.mkhc, Zpz_sc01028.1.g00070.1.am.mk, Zpz_sc01029.1.g00020.1.sm.mkhc, Zpz_sc01045.1.g00170.1.am.mk, Zpz_sc01045.1.g00270.1.sm.mk, Zpz_sc01047.1.g00180.1.am.mk, Zpz_sc01051.1.g00060.1.sm.mkhc, Zpz_sc01058.1.g00200.1.sm.mk, Zpz_sc01067.1.g00250.1.sm.mkhc, Zpz_sc01068.1.g00080.1.am.mkhc, Zpz_sc01083.1.g00140.1.am.mk, Zpz_sc01096.1.g00050.1.sm.mkhc, Zpz_sc01098.1.g00220.1.am.mk, Zpz_sc01108.1.g00080.1.sm.mk, Zpz_sc01125.1.g00060.1.am.mk, Zpz_sc01126.1.g00120.1.sm.mkhc, Zpz_sc01134.1.g00050.1.am.mk, Zpz_sc01141.1.g00020.1.am.mkhc, Zpz_sc01143.1.g00040.1.sm.mk, Zpz_sc01145.1.g00030.1.sm.mkhc, Zpz_sc01154.1.g00070.1.am.mk, Zpz_sc01154.1.g00080.1.am.mk, Zpz_sc01170.1.g00100.1.am.mk, Zpz_sc01170.1.g00110.1.sm.mkhc, Zpz_sc01173.1.g00130.1.sm.mk,
Zpz_sc01185.1.g00070.1.sm.mkhc, Zpz_sc01185.1.g00130.1.am.mk, Zpz_sc01187.1.g00130.1.am.mk, Zpz_sc01190.1.g00270.1.am.mk, Zpz_sc01196.1.g00020.1.am.mk, Zpz_sc01210.1.g00090.1.sm.mk, Zpz_sc01215.1.g00060.1.sm.mk, Zpz_sc01230.1.g00160.1.sm.mk, Zpz_sc01232.1.g00150.1.sm.mk, Zpz_sc01235.1.g00190.1.am.mk, Zpz_sc01236.1.g00070.1.am.mkhc, Zpz_sc01237.1.g00040.1.sm.mk, Zpz_sc01241.1.g00230.1.am.mk, Zpz_sc01243.1.g00140.1.am.mk, Zpz_sc01245.1.g00160.1.am.mkhc, Zpz_sc01257.1.g00170.1.sm.mkhc, Zpz_sc01259.1.g00080.1.am.mkhc, Zpz_sc01263.1.g00030.1.am.mk, Zpz_sc01266.1.g00060.1.am.mk, Zpz_sc01272.1.g00050.1.am.mk, Zpz_sc01282.1.g00100.1.sm.mkhc, Zpz_sc01283.1.g00070.1.sm.mkhc, Zpz_sc01301.1.g00080.1.sm.mk, Zpz_sc01303.1.g00080.1.sm.mk, Zpz_sc01310.1.g00150.1.sm.mk,
Zpz_sc01314.1.g00170.1.sm.mkhc, Zpz_sc01325.1.g00050.1.sm.mk, Zpz_sc01331.1.g00170.1.am.mk, Zpz_sc01344.1.g00070.1.am.mk, Zpz_sc01346.1.g00150.1.sm.mkhc, Zpz_sc01346.1.g00160.1.am.mk, Zpz_sc01355.1.g00070.1.am.mk, Zpz_sc01367.1.g00090.1.am.mk, Zpz_sc01382.1.g00150.1.am.mk, Zpz_sc01382.1.g00160.1.sm.mkhc, Zpz_sc01387.1.g00120.1.am.mkhc, Zpz_sc01394.1.g00060.1.sm.mk, Zpz_sc01394.1.g00070.1.sm.mkhc, Zpz_sc01423.1.g00040.1.am.mk, Zpz_sc01427.1.g00040.1.am.mk, Zpz_sc01435.1.g00140.1.es.mkhc, Zpz_sc01442.1.g00060.1.am.mk, Zpz_sc01452.1.g00040.1.am.mk, Zpz_sc01455.1.g00060.1.am.mk, Zpz_sc01456.1.g00030.1.am.mk, Zpz_sc01458.1.g00150.1.sm.mk, Zpz_sc01464.1.g00080.1.am.mk, Zpz_sc01478.1.g00060.1.es.mkhc, Zpz_sc01479.1.g00170.1.am.mkhc, Zpz_sc01486.1.g00020.1.sm.mkhc,
Zpz_sc01499.1.g00110.1.am.mk, Zpz_sc01516.1.g00240.1.sm.mk, Zpz_sc01526.1.g00110.1.sm.mkhc, Zpz_sc01531.1.g00020.1.sm.mkhc, Zpz_sc01536.1.g00050.1.am.mk, Zpz_sc01542.1.g00050.1.am.mk, Zpz_sc01553.1.g00070.1.sm.mk, Zpz_sc01553.1.g00090.1.am.mk, Zpz_sc01559.1.g00230.1.am.mk, Zpz_sc01559.1.g00240.1.am.mk, Zpz_sc01572.1.g00130.1.es.mkhc, Zpz_sc01576.1.g00090.1.am.mk, Zpz_sc01581.1.g00220.1.am.mkhc, Zpz_sc01592.1.g00070.1.am.mk, Zpz_sc01609.1.g00120.1.am.mkhc, Zpz_sc01611.1.g00020.1.am.mk, Zpz_sc01619.1.g00110.1.sm.mkhc, Zpz_sc01620.1.g00030.1.am.mk, Zpz_sc01640.1.g00050.1.am.mk, Zpz_sc01653.1.g00020.1.am.mk, Zpz_sc01653.1.g00030.1.sm.mk, Zpz_sc01657.1.g00040.1.am.mk, Zpz_sc01658.1.g00040.1.am.mk, Zpz_sc01658.1.g00050.1.am.mk, Zpz_sc01661.1.g00010.1.sm.mkhc,
Zpz_sc01681.1.g00140.1.am.mkhc, Zpz_sc01689.1.g00040.1.am.mk, Zpz_sc01699.1.g00160.1.am.mk, Zpz_sc01744.1.g00050.1.am.mk, Zpz_sc01749.1.g00060.1.am.mk, Zpz_sc01774.1.g00010.1.am.mk, Zpz_sc01782.1.g00020.1.am.mk, Zpz_sc01782.1.g00030.1.am.mk, Zpz_sc01799.1.g00080.1.am.mk, Zpz_sc01809.1.g00140.1.am.mk, Zpz_sc01828.1.g00080.1.am.mk, Zpz_sc01835.1.g00020.1.am.mk, Zpz_sc01843.1.g00090.1.am.mk, Zpz_sc01843.1.g00110.1.am.mk, Zpz_sc01860.1.g00120.1.am.mkhc, Zpz_sc01881.1.g00070.1.sm.mk, Zpz_sc01892.1.g00060.1.sm.mk, Zpz_sc01893.1.g00040.1.sm.mkhc, Zpz_sc01926.1.g00110.1.sm.mkhc, Zpz_sc01951.1.g00070.1.es.mkhc, Zpz_sc01956.1.g00070.1.am.mk, Zpz_sc01968.1.g00030.1.am.mk, Zpz_sc01977.1.g00060.1.sm.mkhc, Zpz_sc01977.1.g00090.1.am.mk, Zpz_sc01978.1.g00070.1.am.mk,
Zpz_sc02009.1.g00020.1.sm.mkhc, Zpz_sc02009.1.g00060.1.sm.mk, Zpz_sc02009.1.g00150.1.am.mk, Zpz_sc02029.1.g00020.1.am.mk, Zpz_sc02033.1.g00110.1.am.mk, Zpz_sc02041.1.g00070.1.am.mk, Zpz_sc02056.1.g00100.1.am.mk, Zpz_sc02057.1.g00040.1.sm.mk, Zpz_sc02057.1.g00050.1.sm.mk, Zpz_sc02068.1.g00110.1.am.mk, Zpz_sc02084.1.g00140.1.sm.mk, Zpz_sc02102.1.g00130.1.sm.mk, Zpz_sc02116.1.g00080.1.sm.mkhc, Zpz_sc02144.1.g00100.1.am.mk, Zpz_sc02164.1.g00010.1.am.mk, Zpz_sc02185.1.g00080.1.sm.mkhc, Zpz_sc02204.1.g00090.1.sm.mkhc, Zpz_sc02204.1.g00100.1.sm.mk, Zpz_sc02242.1.g00090.1.sm.mk, Zpz_sc02243.1.g00010.1.sm.mk, Zpz_sc02258.1.g00130.1.es.mkhc, Zpz_sc02259.1.g00030.1.sm.mk, Zpz_sc02296.1.g00020.1.am.mk, Zpz_sc02298.1.g00080.1.am.mk, Zpz_sc02336.1.g00140.1.sm.mkhc,
Zpz_sc02362.1.g00050.1.sm.mkhc, Zpz_sc02364.1.g00100.1.am.mk, Zpz_sc02364.1.g00110.1.am.mk, Zpz_sc02385.1.g00010.1.am.mk, Zpz_sc02393.1.g00090.1.am.mkhc, Zpz_sc02405.1.g00070.1.sm.mkhc, Zpz_sc02412.1.g00040.1.am.mk, Zpz_sc02419.1.g00010.1.am.mk, Zpz_sc02419.1.g00020.1.sm.mkhc, Zpz_sc02440.1.g00080.1.sm.mk, Zpz_sc02495.1.g00030.1.sm.mkhc, Zpz_sc02499.1.g00010.1.sm.mkhc, Zpz_sc02514.1.g00070.1.am.mk, Zpz_sc02518.1.g00030.1.am.mk, Zpz_sc02522.1.g00040.1.sm.mkhc, Zpz_sc02552.1.g00040.1.am.mk, Zpz_sc02564.1.g00030.1.am.mk, Zpz_sc02564.1.g00040.1.am.mk, Zpz_sc02576.1.g00110.1.sm.mkhc, Zpz_sc02581.1.g00030.1.sm.mkhc, Zpz_sc02583.1.g00050.1.sm.mk, Zpz_sc02595.1.g00040.1.am.mk, Zpz_sc02620.1.g00030.1.sm.mkhc, Zpz_sc02627.1.g00090.1.sm.mkhc, Zpz_sc02635.1.g00020.1.sm.mk,
Zpz_sc02691.1.g00030.1.sm.mk, Zpz_sc02703.1.g00050.1.am.mk, Zpz_sc02706.1.g00020.1.sm.mk, Zpz_sc02720.1.g00050.1.sm.mk, Zpz_sc02741.1.g00010.1.am.mk, Zpz_sc02750.1.g00070.1.sm.mk, Zpz_sc02794.1.g00020.1.sm.mkhc, Zpz_sc02836.1.g00050.1.sm.mkhc, Zpz_sc02838.1.g00030.1.am.mk, Zpz_sc02840.1.g00030.1.am.mk, Zpz_sc02842.1.g00030.1.am.mkhc, Zpz_sc02848.1.g00060.1.sm.mkhc, Zpz_sc02864.1.g00060.1.am.mkhc, Zpz_sc02864.1.g00070.1.sm.mkhc, Zpz_sc02882.1.g00010.1.sm.mk, Zpz_sc02883.1.g00020.1.sm.mkhc, Zpz_sc02894.1.g00080.1.am.mk, Zpz_sc02914.1.g00030.1.am.mk, Zpz_sc02917.1.g00040.1.am.mkhc, Zpz_sc02982.1.g00020.1.sm.mkhc, Zpz_sc02983.1.g00080.1.sm.mkhc, Zpz_sc02987.1.g00090.1.sm.mk, Zpz_sc03006.1.g00050.1.am.mk, Zpz_sc03028.1.g00070.1.am.mkhc, Zpz_sc03052.1.g00020.1.sm.mkhc,
Zpz_sc03064.1.g00010.1.am.mk, Zpz_sc03073.1.g00020.1.am.mk, Zpz_sc03077.1.g00020.1.am.mk, Zpz_sc03085.1.g00100.1.am.mk, Zpz_sc03151.1.g00020.1.sm.mkhc, Zpz_sc03152.1.g00040.1.sm.mkhc, Zpz_sc03202.1.g00070.1.am.mk, Zpz_sc03217.1.g00030.1.am.mk, Zpz_sc03253.1.g00070.1.am.mk, Zpz_sc03261.1.g00020.1.am.mk, Zpz_sc03261.1.g00030.1.am.mk, Zpz_sc03261.1.g00040.1.sm.mkhc, Zpz_sc03264.1.g00050.1.sm.mkhc, Zpz_sc03280.1.g00070.1.sm.mk, Zpz_sc03286.1.g00080.1.sm.mk, Zpz_sc03317.1.g00040.1.am.mk, Zpz_sc03357.1.g00050.1.am.mk, Zpz_sc03419.1.g00040.1.es.mkhc, Zpz_sc03473.1.g00010.1.sm.mkhc, Zpz_sc03495.1.g00040.1.sm.mkhc, Zpz_sc03505.1.g00080.1.am.mk, Zpz_sc03510.1.g00070.1.am.mk, Zpz_sc03510.1.g00080.1.am.mk, Zpz_sc03539.1.g00020.1.am.mk, Zpz_sc03556.1.g00060.1.am.mk,
Zpz_sc03580.1.g00080.1.sm.mkhc, Zpz_sc03585.1.g00070.1.am.mk, Zpz_sc03593.1.g00030.1.sm.mkhc, Zpz_sc03593.1.g00040.1.am.mk, Zpz_sc03605.1.g00050.1.am.mk, Zpz_sc03608.1.g00060.1.sm.mkhc, Zpz_sc03612.1.g00060.1.sm.mkhc, Zpz_sc03639.1.g00010.1.sm.mk, Zpz_sc03659.1.g00060.1.sm.mkhc, Zpz_sc03673.1.g00030.1.am.mk, Zpz_sc03675.1.g00050.1.sm.mkhc, Zpz_sc03708.1.g00010.1.sm.mkhc, Zpz_sc03733.1.g00030.1.sm.mk, Zpz_sc03736.1.g00030.1.am.mk, Zpz_sc03824.1.g00070.1.sm.mk, Zpz_sc03824.1.g00080.1.am.mk, Zpz_sc03833.1.g00030.1.am.mk, Zpz_sc03892.1.g00040.1.am.mk, Zpz_sc03894.1.g00080.1.am.mk, Zpz_sc03898.1.g00010.1.am.mk, Zpz_sc03962.1.g00020.1.es.mkhc, Zpz_sc04014.1.g00050.1.am.mk, Zpz_sc04062.1.g00030.1.sm.mk, Zpz_sc04062.1.g00040.1.am.mk, Zpz_sc04143.1.g00010.1.sm.mk,
Zpz_sc04171.1.g00040.1.am.mk, Zpz_sc04236.1.g00070.1.am.mk, Zpz_sc04238.1.g00030.1.sm.mk, Zpz_sc04305.1.g00020.1.sm.mk, Zpz_sc04310.1.g00040.1.am.mk, Zpz_sc04374.1.g00010.1.am.mk, Zpz_sc04404.1.g00030.1.am.mk, Zpz_sc04421.1.g00030.1.sm.mk, Zpz_sc04456.1.g00010.1.am.mk, Zpz_sc04632.1.g00020.1.sm.mk, Zpz_sc04878.1.g00010.1.am.mk, Zpz_sc04887.1.g00040.1.sm.mkhc, Zpz_sc04959.1.g00010.1.am.mk, Zpz_sc05040.1.g00010.1.am.mk, Zpz_sc05075.1.g00010.1.am.mk, Zpz_sc05176.1.g00050.1.am.mk, Zpz_sc05183.1.g00010.1.am.mk
